STK38: predicted functional interactions
Reactome functional interaction network. Organism: Homo sapiens.

- STK38 has a predicted functional interaction (classifier score) with CDC42BPA (0.90), CDC42BPB (0.92), LATS2 (0.89), NIPBL (0.89), STK38L (0.95).